Ribosome 50S subunit in Dysosmobacter welbionis J115

Genome GCF_005121165.3 (Clostridia); 32 of 33 orthologous groups present.

- RplA, Ribosomal protein L1 (COG0081): EIO64_RS16845 (WP_021747851.1, 230 aa)
- RplB, Ribosomal protein L2 (COG0090): EIO64_RS06310 (WP_025544366.1, 277 aa)
- RplC, Ribosomal protein L3 (COG0087): EIO64_RS06325 (WP_021749667.1, 239 aa)
- RplD, Ribosomal protein L4 (COG0088): EIO64_RS06320 (WP_025544363.1, 207 aa)
- RplE, Ribosomal protein L5 (COG0094): EIO64_RS06265 (WP_021749656.1, 179 aa)
- RplF, Ribosomal protein L6P/L9E (COG0097): EIO64_RS06250 (WP_025544558.1, 181 aa)
- RplI, Ribosomal protein L9 (COG0359): EIO64_RS07460 (WP_021750268.1, 149 aa)
- RplJ, Ribosomal protein L10 (COG0244): EIO64_RS16850 (WP_021747849.1, 180 aa)
- RplK, Ribosomal protein L11 (COG0080): EIO64_RS16840 (WP_021747852.1, 141 aa)
- RplL, Ribosomal protein L7/L12 (COG0222): EIO64_RS16855 (WP_021747848.1, 123 aa)
- RplM, Ribosomal protein L13 (COG0102): EIO64_RS12890 (WP_036630356.1, 143 aa)
- RplN, Ribosomal protein L14 (COG0093): EIO64_RS06275 (WP_016321001.1, 122 aa)
- RplO, Ribosomal protein L15 (COG0200): EIO64_RS06230 (WP_021749649.1, 146 aa)
- RplP, Ribosomal protein L16/L10AE (COG0197): EIO64_RS06290 (WP_021749660.1, 140 aa)
- RplQ, Ribosomal protein L17 (COG0203): EIO64_RS06175 (WP_021749639.1, 114 aa)
- RplR, Ribosomal protein L18 (COG0256): EIO64_RS06245 (WP_021749652.1, 119 aa)
- RplS, Ribosomal protein L19 (COG0335): EIO64_RS01180 (WP_021751256.1, 113 aa)
- RplT, Ribosomal protein L20 (COG0292): EIO64_RS16595 (WP_021750187.1, 116 aa)
- RplU, Ribosomal protein L21 (COG0261): EIO64_RS01690 (WP_119311146.1, 103 aa)
- RplV, Ribosomal protein L22 (COG0091): EIO64_RS06300 (WP_025544367.1, 115 aa)
- RplW, Ribosomal protein L23 (COG0089): EIO64_RS06315 (WP_021749665.1, 98 aa)
- RplX, Ribosomal protein L24 (COG0198): EIO64_RS06270 (WP_021749657.1, 103 aa)
- RpmA, Ribosomal protein L27 (COG0211): EIO64_RS01700 (WP_025543765.1, 93 aa)
- RpmB, Ribosomal protein L28 (COG0227): EIO64_RS18210 (WP_021752119.1, 62 aa)
- RpmC, Ribosomal protein L29 (COG0255): EIO64_RS06285 (WP_025545553.1, 69 aa)
- RpmD, Ribosomal protein L30/L7E (COG1841): EIO64_RS06235 (WP_021749650.1, 60 aa)
- RpmE, Ribosomal protein L31 (COG0254): EIO64_RS00720 (WP_021748737.1, 67 aa)
- RpmF, Ribosomal protein L32 (COG0333): EIO64_RS00985 (WP_025543998.1, 64 aa)
- RpmG, Ribosomal protein L33 (COG0267): EIO64_RS16825 (WP_021747855.1, 49 aa)
- RpmH, Ribosomal protein L34 (COG0230): EIO64_RS10565 (WP_021751147.1, 46 aa)
- RpmI, Ribosomal protein L35 (COG0291): EIO64_RS16590 (WP_021750186.1, 65 aa)
- RpmJ, Ribosomal protein L36 (COG0257): EIO64_RS06200 (WP_014116882.1, 37 aa)
Not found in this genome: RplY (COG1825)
